Protoporphyrin-IX biosynthesis in Polyangium spumosum

Class: Porphyrin-containing compound metabolism. Proteins placed by automatic annotation (unreviewed entries).

Sub-pathway: 5-aminolevulinate from L-glutamyl-tRNA(Glu)
Step 1 of 2: glutamyl-tRNA reductase (EC 1.2.1.70). Genes: hemA (GF068_35550, A0A6N7PYY2)
  (S)-4-amino-5-oxopentanoate + tRNA(Glu) + NADP(+) = L-glutamyl-tRNA(Glu) + NADPH + H(+) [RHEA:12344]
Step 2 of 2: glutamate-1-semialdehyde 2,1-aminomutase (EC 5.4.3.8). Genes: hemL (GF068_25790, A0A6N7PTJ0)
  (S)-4-amino-5-oxopentanoate = 5-aminolevulinate [RHEA:14265]

Sub-pathway: coproporphyrinogen-III from 5-aminolevulinate
Step 1 of 4: porphobilinogen synthase (EC 4.2.1.24). Genes: hemB (GF068_25685, A0A6N7PTG8)
  2 5-aminolevulinate = porphobilinogen + 2 H2O + H(+) [RHEA:24064]
Step 2 of 4: hydroxymethylbilane synthase (EC 2.5.1.61). Genes: hemC (GF068_35545, A0A6N7PYC8)
  4 porphobilinogen + H2O = hydroxymethylbilane + 4 NH4(+) [RHEA:13185]
Step 4 of 4: uroporphyrinogen decarboxylase (EC 4.1.1.37). Genes: hemE (GF068_23675, A0A6N7PTI6)
  uroporphyrinogen III + 4 H(+) = coproporphyrinogen III + 4 CO2 [RHEA:19865]

Not placed at a step:
Other members. Genes: GF068_20810 (A0A6N7PQT0)
